Riboflavin biosynthesis in Flavobacterium frigoris

Class: Cofactor biosynthesis. Proteins placed by automatic annotation (unreviewed entries).

Sub-pathway: 2-hydroxy-3-oxobutyl phosphate from D-ribulose 5-phosphate
Step 1 of 1: 3,4-dihydroxy-2-butanone-4-phosphate synthase (EC 4.1.99.12). Genes: ribB (SAMN05444355_103250, A0A1H9HTI4)
  D-ribulose 5-phosphate = (2S)-2-hydroxy-3-oxobutyl phosphate + formate + H(+) [RHEA:18457]

Sub-pathway: 5-amino-6-(D-ribitylamino)uracil from GTP
Step 2 of 4: diaminohydroxyphosphoribosylaminopyrimidine deaminase (EC 3.5.4.26); 5-amino-6-(5-phosphoribosylamino)uracil reductase (EC 1.1.1.193). Genes: SAMN05444355_10259 (A0A1H9F298)
  2,5-diamino-6-hydroxy-4-(5-phosphoribosylamino)-pyrimidine + H2O + H(+) = 5-amino-6-(5-phospho-D-ribosylamino)uracil + NH4(+) [RHEA:21868]
  5-amino-6-(5-phospho-D-ribitylamino)uracil + NADP(+) = 5-amino-6-(5-phospho-D-ribosylamino)uracil + NADPH + H(+) [RHEA:17845]

Sub-pathway: riboflavin from 2-hydroxy-3-oxobutyl phosphate and 5-amino-6-(D-ribitylamino)uracil
Step 1 of 2: 6,7-dimethyl-8-ribityllumazine synthase (EC 2.5.1.78). Genes: ribH (SAMN05444355_11660, A0A1H9QHG8)
  (2S)-2-hydroxy-3-oxobutyl phosphate + 5-amino-6-(D-ribitylamino)uracil = 6,7-dimethyl-8-(1-D-ribityl)lumazine + phosphate + 2 H2O + H(+) [RHEA:26152]
